AMP biosynthesis via salvage pathway in Anaerobacillus alkalidiazotrophicus

Class: Purine metabolism. Proteins placed by automatic annotation (unreviewed entries).

Sub-pathway: AMP from ADP
Step 1 of 1: adenylate kinase (EC 2.7.4.3). Genes: adk (BKP45_02630, A0A1S2MA56)
  AMP + ATP = 2 ADP [RHEA:12973]

Sub-pathway: AMP from adenine
Step 1 of 1: adenine phosphoribosyltransferase (EC 2.4.2.7). Genes: apt (BKP45_04630, A0A1S2MDN1)
  AMP + diphosphate = 5-phospho-alpha-D-ribose 1-diphosphate + adenine [RHEA:16609]
